One subsystem of EMBL GEMs Bordetella parapertussis Bpp5, a genome-scale metabolic model of Bordetella parapertussis Bpp5: 27 reactions and 18 genes.
The model file names no subsystems; reactions are grouped by the subsystem or pathway that their identifiers have in BiGG, VMH, KEGG or MetaCyc, so a group may be only a fragment of its pathway.

reaction | equation | compartment | EC | gene rule | PMID
Acetoacetate transport via proton symport | Acetoacetate [extracellular space] + H+ [extracellular space] <=> Acetoacetate [cytosol] + H+ [cytosol] | several | - | YP_006894478.1 | -
Acetaldehyde reversible transport | Acetaldehyde [extracellular space] <=> Acetaldehyde [cytosol] | several | - | none (spontaneous) | -
2 oxoglutarate reversible transport via symport | 2-Oxoglutarate [extracellular space] + H+ [extracellular space] <=> 2-Oxoglutarate [cytosol] + H+ [cytosol] | several | - | YP_006895895.1 or YP_006897862.1 | -
Butyrate transport via proton symport, reversible | Butyrate (n-C4:0) [extracellular space] + H+ [extracellular space] <=> Butyrate (n-C4:0) [cytosol] + H+ [cytosol] | several | - | YP_006894478.1 | -
Benzoate transport (diffusion) | Benzoate [extracellular space] <=> Benzoate [cytosol] | several | - | none (spontaneous) | -
Lysine/Cadaverine antiporter | 1,5-Diaminopentane [cytosol] + H+ [extracellular space] + L-Lysine [extracellular space] => H+ [cytosol] + L-Lysine [cytosol] + 1,5-Diaminopentane [extracellular space] | several | - | - | -
Choline transport via proton symport | Choline [extracellular space] + H+ [extracellular space] <=> Choline [cytosol] + H+ [cytosol] | several | - | YP_006897190.1 | -
CO2 transporter via diffusion | CO2 [extracellular space] <=> CO2 [cytosol] | several | - | none (spontaneous) | -
D lactate transport via proton symport | H+ [extracellular space] + D-Lactate [extracellular space] <=> H+ [cytosol] + D-Lactate [cytosol] | several | - | YP_006897575.1 | -
Ethanolamine transport via diffusion  extracellular | Ethanolamine [extracellular space] <=> Ethanolamine [cytosol] | several | - | - | -
Glycolate transport via proton symport, reversible | Glycolate [extracellular space] + H+ [extracellular space] <=> Glycolate [cytosol] + H+ [cytosol] | several | - | YP_006897575.1 | -
H2O transport via diffusion | H2O [extracellular space] <=> H2O [cytosol] | several | - | YP_006895963.1 (can also be spontaneous) | -
H2St | Hydrogen sulfide [extracellular space] <=> Hydrogen sulfide [cytosol] | several | - | none (spontaneous) | -
Potassium reversible transport  via proton symport | H+ [extracellular space] + Potassium [extracellular space] => H+ [cytosol] + Potassium [cytosol] | several | - | YP_006894341.1 or YP_006898057.1 | -
L lactate reversible transport via proton symport | H+ [extracellular space] + L-Lactate [extracellular space] <=> H+ [cytosol] + L-Lactate [cytosol] | several | - | YP_006897575.1 | -
L lysine reversible transport via proton symport | H+ [extracellular space] + L-Lysine [extracellular space] => H+ [cytosol] + L-Lysine [cytosol] | several | - | YP_006896695.1 | -
Sodium proton antiporter  HNA is 11 | Sodium [cytosol] + H+ [extracellular space] => H+ [cytosol] + Sodium [extracellular space] | several | - | YP_006894790.1 or YP_006896623.1 or YP_006896624.1 or YP_006896625.1 or YP_006896627.1 | -
Ammonia reversible transport | Ammonium [extracellular space] <=> Ammonium [cytosol] | several | - | YP_006895859.1 (can also be spontaneous) | -
NO transport (diffusion) | Nitric oxide [extracellular space] <=> Nitric oxide [cytosol] | several | - | - | -
O2 transport  diffusion | O2 [extracellular space] <=> O2 [cytosol] | several | - | none (spontaneous) | -
Phosphate reversible transport via symport | H+ [extracellular space] + Phosphate [extracellular space] <=> H+ [cytosol] + Phosphate [cytosol] | several | - | YP_006897269.1 | -
L proline reversible transport via proton symport | H+ [extracellular space] + L-Proline [extracellular space] <=> H+ [cytosol] + L-Proline [cytosol] | several | - | YP_006895895.1 | -
Pyridoxine transport via diffusion | Pyridoxine [extracellular space] <=> Pyridoxine [cytosol] | several | - | - | -
Spermidine transport out via proton antiport | Spermidine [cytosol] + H+ [extracellular space] => H+ [cytosol] + Spermidine [extracellular space] | several | - | YP_006894171.1 | -
Succinate transport via proton symport | H+ [extracellular space] + Succinate [extracellular space] <=> H+ [cytosol] + Succinate [cytosol] | several | - | YP_006897862.1 | -
Urea transport via facilitate diffusion | Urea [extracellular space] <=> Urea [cytosol] | several | - | YP_006897260.1 | -
Xanthosine transport in via proton symport | H+ [extracellular space] + Xanthosine [extracellular space] <=> H+ [cytosol] + Xanthosine [cytosol] | several | - | - | -

Genes: YP_006894478.1, YP_006895895.1, YP_006897862.1, YP_006897190.1, YP_006897575.1, YP_006895963.1, YP_006894341.1, YP_006898057.1, YP_006896695.1, YP_006894790.1, YP_006896623.1, YP_006896624.1, YP_006896625.1, YP_006896627.1, YP_006895859.1, YP_006897269.1, YP_006894171.1, YP_006897260.1

Subsystem: Transport, extracellular